Organism: Streptomyces spongiae. Proteins placed by automatic annotation (unreviewed entries).

Sub-pathway: N-formimidoyl-L-glutamate from L-histidine
Step 1 of 3: histidine ammonia-lyase (EC 4.3.1.3). Genes: hutH (FNH08_42175, A0A5N8XVX9)
  L-histidine = trans-urocanate + NH4(+) [RHEA:21232]
Step 2 of 3: urocanate hydratase (EC 4.2.1.49). Genes: FNH08_45235 (A0A5N8XXK5)
  4-imidazolone-5-propanoate = trans-urocanate + H2O [RHEA:13101]
Step 3 of 3: imidazolonepropionase (EC 3.5.2.7). Genes: hutI (FNH08_45170, A0A5N8XXK2)
  4-imidazolone-5-propanoate + H2O = N-formimidoyl-L-glutamate [RHEA:23660]

Pathway: L-histidine degradation into L-glutamate (amino-acid degradation) in Streptomyces spongiae.
